Exosc7
Organism: Mus musculus (translated from human by orthology)
Evidence: text mining, prediction, high-throughput screens or automatic expansion of pathway diagrams; not curated as such by hand
Identifier: Q9D0M0
Protein name: Exosome complex exonuclease RRP42

Text-mined or predicted regulation:
1. E2f4 (Transcription factor E2F4) regulates transcription of Exosc7 [HTRIdb, PAZAR, DoRothEA confidence D; PMID 17531812]
2. Transcription factors without a cited paper, each regulates transcription of Exosc7: Cebpa, Ctcf, Ets1, Foxa1, Vdr [PAZAR, DoRothEA confidence D]